Organism: Brassica rapa
Source: MapMan bin assignment (PLAZA 5.0)

Genes assigned to this bin (2):
- BraA01t02588Z
- BraA05t20243Z

MapMan bin: Protein modification > glycosylation > N-linked glycosylation > dolichol-phosphate biosynthesis > dolichol kinase (DOK)
Identifier: 18.1.1.1.4
Parent bin: Protein modification > glycosylation > N-linked glycosylation > dolichol-phosphate biosynthesis
